Riboflavin metabolism - Pseudomonas brassicacearum subsp. brassicacearum NFM421
KEGG pathway pba00740
Organism: Pseudomonas brassicacearum subsp. brassicacearum NFM421 (Prokaryotes > Bacteria > other Gammaproteobacteria > Pseudomonas)
Projected from a reference pathway through KEGG orthologs, so not all of it need apply to this organism.
Class: Metabolism > Metabolism of cofactors and vitamins

Riboflavin biosynthesis, plants and bacteria, GTP => riboflavin/FMN/FAD (module M00125, complete in this genome):
1) GTP => 2,5-Diamino-6-(5-phospho-D-ribosylamino)pyrimidin-4(3H)-one. GTP + 4 H2O <=> Formate + 2,5-Diamino-6-(5-phospho-D-ribosylamino)pyrimidin-4(3H)-one + 2 Orthophosphate (R00425, EC 3.5.4.25). Catalysed by GTP cyclohydrolase II: PSEBR_a5033; 3,4-dihydroxy 2-butanone 4-phosphate synthase / GTP cyclohydrolase II: PSEBR_a2773, bifunctional 3 (PSEBR_a5038).
2) 2,5-Diamino-6-(5-phospho-D-ribosylamino)pyrimidin-4(3H)-one => 5-Amino-6-(5'-phosphoribosylamino)uracil. 2,5-Diamino-6-(5-phospho-D-ribosylamino)pyrimidin-4(3H)-one + H2O <=> 5-Amino-6-(5'-phosphoribosylamino)uracil + Ammonia (R03459, EC 3.5.4.26). Catalysed by diaminohydroxyphosphoribosylaminopyrimidine deaminase / 5-amino-6-(5-phosphoribosylamino)uracil reductase: PSEBR_a5040.
3) 5-Amino-6-(5'-phosphoribosylamino)uracil => 5-Amino-6-(5'-phospho-D-ribitylamino)uracil. 5-Amino-6-(5'-phospho-D-ribitylamino)uracil + NADP+ <=> 5-Amino-6-(5'-phosphoribosylamino)uracil + NADPH + H+ (R03458, EC 1.1.1.193). Catalysed by diaminohydroxyphosphoribosylaminopyrimidine deaminase / 5-amino-6-(5-phosphoribosylamino)uracil reductase: PSEBR_a5040.
4) 5-Amino-6-(5'-phospho-D-ribitylamino)uracil => 5-Amino-6-(1-D-ribitylamino)uracil. 5-Amino-6-(5'-phospho-D-ribitylamino)uracil + H2O <=> 5-Amino-6-(1-D-ribitylamino)uracil + Orthophosphate (R07280, EC 3.1.3.104). Catalysed by FMN hydrolase / 5-amino-6-(5-phospho-D-ribitylamino)uracil phosphatase: PSEBR_a5488.
5) New starting compound: D-Ribulose 5-phosphate => L-3,4-Dihydroxybutan-2-one 4-phosphate. D-Ribulose 5-phosphate <=> L-3,4-Dihydroxybutan-2-one 4-phosphate + Formate (R07281, EC 4.1.99.12). Catalysed by 3,4-dihydroxy 2-butanone 4-phosphate synthase / GTP cyclohydrolase II: PSEBR_a2773, bifunctional 3.
6) 5-Amino-6-(1-D-ribitylamino)uracil + L-3,4-Dihydroxybutan-2-one 4-phosphate => 6,7-Dimethyl-8-(D-ribityl)lumazine. 5-Amino-6-(1-D-ribitylamino)uracil + L-3,4-Dihydroxybutan-2-one 4-phosphate <=> 6,7-Dimethyl-8-(D-ribityl)lumazine + 2 H2O + Orthophosphate (R04457, EC 2.5.1.78). Catalysed by 6,7-dimethyl-8-ribityllumazine synthase: PSEBR_a4312, PSEBR_c2g100.
7) 6,7-Dimethyl-8-(D-ribityl)lumazine => Riboflavin. 2 6,7-Dimethyl-8-(D-ribityl)lumazine <=> Riboflavin + 5-Amino-6-(1-D-ribitylamino)uracil (R00066, EC 2.5.1.9). Catalysed by riboflavin synthase: PSEBR_a5039.
8) Riboflavin => FMN. ATP + Riboflavin <=> ADP + FMN (R00549, EC 2.7.1.26). Catalysed by riboflavin kinase / FMN adenylyltransferase: PSEBR_a4858.
9) FMN => FAD. ATP + FMN <=> Diphosphate + FAD (R00161, EC 2.7.7.2). Catalysed by riboflavin kinase / FMN adenylyltransferase: PSEBR_a4858.

Further reactions:
FMN => Riboflavin. FMN + H2O <=> Riboflavin + Orthophosphate (R00548, EC 3.1.3.102). Catalysed by FMN hydrolase / 5-amino-6-(5-phospho-D-ribitylamino)uracil phosphatase: PSEBR_a5488.
FMN => Reduced FMN. Reduced FMN + NAD+ <=> FMN + NADH + H+ (R05705, EC 1.5.1.36). Catalysed by 4-hydroxyphenylacetate 3-hydroxylase, reductase component: PSEBR_a2735.
Reduced FMN => Dimethylbenzimidazole. Reduced FMN + Oxygen <=> Dimethylbenzimidazole + D-Erythrose 4-phosphate + H2O (R09083, EC 1.13.11.79). Catalysed by 5,6-dimethylbenzimidazole synthase: PSEBR_a4243.
Dimethylallyl phosphate + Reduced FMN => Prenylated FMNH2. Dimethylallyl phosphate + Reduced FMN <=> Prenylated FMNH2 + Orthophosphate (R11225, EC 2.5.1.129). Catalysed by flavin prenyltransferase: PSEBR_a4978.
FMN => Reduced FMN. Reduced FMN + NADP+ <=> FMN + NADPH + H+ (R05706, EC 1.5.1.38). Catalysed by FMN reductase: PSEBR_a2295, PSEBR_a2614, PSEBR_a974, PSEBR_a5413.
Riboflavin => Reduced riboflavin. Reduced riboflavin + NAD+ <=> Riboflavin + NADH + H+ (R09750, EC 1.5.1.36). Catalysed by 4-hydroxyphenylacetate 3-hydroxylase, reductase component: PSEBR_a2735.
FAD => FADH2. FADH2 + NAD+ <=> FAD + NADH + H+ (R09748, EC 1.5.1.36). Catalysed by 4-hydroxyphenylacetate 3-hydroxylase, reductase component: PSEBR_a2735.
Dimethylallyl diphosphate => Dimethylallyl phosphate. Dimethylallyl diphosphate + H2O <=> Dimethylallyl phosphate + Orthophosphate (R12896, EC 3.6.1.-). Catalysed by ADP-ribose diphosphatase: PSEBR_a515.

Modules complete in this genome:
Riboflavin biosynthesis, plants and bacteria, GTP => riboflavin/FMN/FAD (M00125)
